Organism: Cyanidioschyzon merolae
Source: MapMan bin assignment (Mercator4 X4, Ensembl Plants 39)

U1 small nuclear ribonucleoprotein particle (1):
CYME_CMR479C

Small nuclear ribonucleoprotein particle (1):
CYME_CMS014C

U4/U6 small nuclear ribonucleoprotein particle (2):
CYME_CMN132C, CYME_CMP335C

MapMan bin: RNA processing > RNA splicing > U2-type-intron-specific major spliceosome
Identifier: 16.4.1
Parent bin: RNA processing > RNA splicing
Child terms with annotated genes: RNA processing > RNA splicing > U2-type-intron-specific major spliceosome > U1 small nuclear ribonucleoprotein particle (snRNP) (1); RNA processing > RNA splicing > U2-type-intron-specific major spliceosome > U2 small nuclear ribonucleoprotein particle (snRNP) (1); RNA processing > RNA splicing > U2-type-intron-specific major spliceosome > U4/U6 small nuclear ribonucleoprotein particle (snRNP) (2)
